A KEGG organism pathway
Organism: Halomonas binhaiensis (Prokaryotes > Bacteria > other Gammaproteobacteria > Halomonas)
Derived from the reference map by orthology, which does not show that the pathway is active here.

Reactions
* 1D-myo-Inositol 3-phosphate => myo-Inositol. 1D-myo-Inositol 3-phosphate + H2O <=> myo-Inositol + Orthophosphate (R01187, EC 3.1.3.25). Catalysed by myo-inositol-1(or 4)-monophosphatase: E4T21_17775.
* Inositol 1-phosphate => myo-Inositol. Inositol 1-phosphate + H2O <=> myo-Inositol + Orthophosphate (R01185, EC 3.1.3.25). Catalysed by myo-inositol-1(or 4)-monophosphatase: E4T21_17775.
* myo-Inositol <=> 2,4,6/3,5-Pentahydroxycyclohexanone. myo-Inositol + NAD+ <=> 2,4,6/3,5-Pentahydroxycyclohexanone + NADH + H+ (R01183, EC 1.1.1.18). Catalysed by myo-inositol 2-dehydrogenase / D-chiro-inositol 1-dehydrogenase: E4T21_05010, E4T21_19385, E4T21_19415, iolG (E4T21_19440).
* 2,4,6/3,5-Pentahydroxycyclohexanone <=> 3D-3,5/4-Trihydroxycyclohexane-1,2-dione. 2,4,6/3,5-Pentahydroxycyclohexanone <=> 3D-3,5/4-Trihydroxycyclohexane-1,2-dione + H2O (R02782, EC 4.2.1.44). Catalysed by inosose dehydratase: iolE (E4T21_19400).
* 3D-3,5/4-Trihydroxycyclohexane-1,2-dione => 5-Deoxy-D-glucuronate. 3D-3,5/4-Trihydroxycyclohexane-1,2-dione + H2O <=> 5-Deoxy-D-glucuronate (R08603, EC 3.7.1.22). Catalysed by 3D-(3,5/4)-trihydroxycyclohexane-1,2-dione acylhydrolase (decyclizing): iolD (E4T21_19405).
* 5-Deoxy-D-glucuronate <=> 2-Deoxy-5-keto-D-gluconic acid (R08503, EC 5.3.1.30). Catalysed by 5-deoxy-glucuronate isomerase: iolB (E4T21_19435).
* 2-Deoxy-5-keto-D-gluconic acid => 2-Deoxy-5-keto-D-gluconic acid 6-phosphate. 2-Deoxy-5-keto-D-gluconic acid + ATP <=> 2-Deoxy-5-keto-D-gluconic acid 6-phosphate + ADP (R05661, EC 2.7.1.92). Catalysed by 5-dehydro-2-deoxygluconokinase: iolC (E4T21_19410).
* 3-Oxopropanoate => Acetyl-CoA. 3-Oxopropanoate + CoA + NAD+ <=> Acetyl-CoA + CO2 + NADH + H+ (R00705, EC 1.2.1.18, 1.2.1.27). Catalysed by malonate-semialdehyde dehydrogenase (acetylating) / methylmalonate-semialdehyde dehydrogenase: E4T21_16040, E4T21_19395, E4T21_20140.
* 3-Oxopropanoate => Acetyl-CoA. 3-Oxopropanoate + CoA + NADP+ <=> Acetyl-CoA + CO2 + NADPH + H+ (R00706, EC 1.2.1.18). Catalysed by malonate-semialdehyde dehydrogenase (acetylating) / methylmalonate-semialdehyde dehydrogenase: E4T21_16040, E4T21_19395, E4T21_20140.
* Glycerone phosphate => D-Glyceraldehyde 3-phosphate. D-Glyceraldehyde 3-phosphate <=> Glycerone phosphate (R01015, EC 5.3.1.1). Catalysed by triosephosphate isomerase (TIM): E4T21_19005.
* myo-Inositol 4-phosphate => myo-Inositol. myo-Inositol 4-phosphate + H2O <=> myo-Inositol + Orthophosphate (R01186, EC 3.1.3.25). Catalysed by myo-inositol-1(or 4)-monophosphatase: E4T21_17775.
* 1D-chiro-Inositol <=> 1-Keto-D-chiro-inositol. 1D-chiro-Inositol + NAD+ <=> 1-Keto-D-chiro-inositol + NADH + H+ (R09951, EC 1.1.1.369). Catalysed by myo-inositol 2-dehydrogenase / D-chiro-inositol 1-dehydrogenase: E4T21_05010, E4T21_19385, E4T21_19415, iolG.
* 1-Keto-D-chiro-inositol <=> 2,4,6/3,5-Pentahydroxycyclohexanone (R09952, EC 5.3.99.11). Catalysed by 2-keto-myo-inositol isomerase: E4T21_19425.

The pathway described above: Inositol phosphate metabolism - Halomonas binhaiensis
KEGG pathway hbh00562
Class: Metabolism > Carbohydrate metabolism
